Organism: Pan troglodytes
Source: TargetScanHuman 8.0
Method: default predictions from seed matches in 3' UTRs; a lower score predicts stronger repression; sites lie in this species' sequence aligned to the human 3' UTR, and genes are matched by the human symbol

Cumulative weighted context++ score -0.4 or lower (8):
- SPRED1 (sprouty related EVH1 domain containing 1)
- PLXNB2 (plexin B2)
- HERPUD1 (homocysteine inducible ER protein with ubiquitin like domain 1)
- KANK2 (KN motif and ankyrin repeat domains 2)
- FBXO33 (F-box protein 33)
- ADAM9 (ADAM metallopeptidase domain 9)
- RGS3 (regulator of G protein signaling 3)
- SLC7A5 (solute carrier family 7 member 5)

Score from -0.4 to -0.2 (17):
- AKAP13 (A-kinase anchoring protein 13)
- BAK1 (BCL2 antagonist/killer 1)
- CAMSAP1 (calmodulin regulated spectrin associated protein 1)
- CRK (CRK proto-oncogene, adaptor protein)
- DIP2C (disco interacting protein 2 homolog C)
- EFHD2 (EF-hand domain family member D2)
- EGFL7 (EGF like domain multiple 7)
- GBP2 (guanylate binding protein 2)
- GNA13 (G protein subunit alpha 13)
- IRS1 (insulin receptor substrate 1)
- ITGA6 (integrin subunit alpha 6)
- PCDH7 (protocadherin 7)
- PEX5 (peroxisomal biogenesis factor 5)
- PLK2 (polo like kinase 2)
- SDC2 (syndecan 2)
- TRAF7 (TNF receptor associated factor 7)
- TRIM46 (tripartite motif containing 46)

Score weaker than -0.2, or not scored (3):
- LRP6 (LDL receptor related protein 6)
- SAMD14 (sterile alpha motif domain containing 14)
- PTPN9 (protein tyrosine phosphatase non-receptor type 9)

microRNA family: miR-126 (seed CGUACCG)
Members: ptr-miR-126 UCGUACCGUGAGUAAUAAUGCG
